A KEGG organism pathway
Organism: Sulfurimicrobium lacus skT11 (Prokaryotes > Bacteria > Betaproteobacteria > Sulfurimicrobium)
Derived from the reference map by orthology, which does not show that the pathway is active here.
Only part of this genome's gene assignments is listed here.

Reaction sequence 1
1. D-Fructose 6-phosphate => D-Glucosamine 6-phosphate. L-Glutamine + D-Fructose 6-phosphate <=> L-Glutamate + D-Glucosamine 6-phosphate (R00768, EC 2.6.1.16). Catalysed by glutamine---fructose-6-phosphate transaminase (isomerizing): glmS (SKTS_36610).
2. D-Glucosamine 6-phosphate <=> alpha-D-Glucosamine 1-phosphate. alpha-D-Glucosamine 1-phosphate <=> D-Glucosamine 6-phosphate (R02060, EC 5.4.2.10). Catalysed by phosphoglucosamine mutase: glmM (SKTS_32050).
3. alpha-D-Glucosamine 1-phosphate => N-Acetyl-alpha-D-glucosamine 1-phosphate. Acetyl-CoA + alpha-D-Glucosamine 1-phosphate <=> CoA + N-Acetyl-alpha-D-glucosamine 1-phosphate (R05332, EC 2.3.1.157). Catalysed by bifunctional UDP-N-acetylglucosamine pyrophosphorylase / glucosamine-1-phosphate N-acetyltransferase: glmU (SKTS_36620).
4. N-Acetyl-alpha-D-glucosamine 1-phosphate => UDP-N-acetyl-alpha-D-glucosamine. UTP + N-Acetyl-alpha-D-glucosamine 1-phosphate <=> Diphosphate + UDP-N-acetyl-alpha-D-glucosamine (R00416, EC 2.7.7.23). Catalysed by bifunctional UDP-N-acetylglucosamine pyrophosphorylase / glucosamine-1-phosphate N-acetyltransferase: glmU.
5. UDP-N-acetyl-alpha-D-glucosamine => UDP-N-acetyl-3-(1-carboxyvinyl)-D-glucosamine. Phosphoenolpyruvate + UDP-N-acetyl-alpha-D-glucosamine <=> UDP-N-acetyl-3-(1-carboxyvinyl)-D-glucosamine + Orthophosphate (R00660, EC 2.5.1.7). Catalysed by UDP-N-acetylglucosamine 1-carboxyvinyltransferase: murA (SKTS_04170).
6. UDP-N-acetyl-3-(1-carboxyvinyl)-D-glucosamine => UDP-N-acetylmuramate. UDP-N-acetylmuramate + NAD+ <=> UDP-N-acetyl-3-(1-carboxyvinyl)-D-glucosamine + NADH + H+ (R03191, EC 1.3.1.98). Catalysed by UDP-N-acetylmuramate dehydrogenase: murB (SKTS_03540). Alternatively: UDP-N-acetylmuramate + NADP+ <=> UDP-N-acetyl-3-(1-carboxyvinyl)-D-glucosamine + NADPH + H+ (R03192, EC 1.3.1.98). Catalysed by UDP-N-acetylmuramate dehydrogenase: murB.

Reaction sequence 2
1. 1,6-Anhydro-N-acetyl-beta-muramate => N-Acetylmuramic acid 6-phosphate. ATP + 1,6-Anhydro-N-acetyl-beta-muramate + H2O <=> ADP + N-Acetylmuramic acid 6-phosphate (R12755, EC 2.7.1.170). Catalysed by anhydro-N-acetylmuramic acid kinase: anmK (SKTS_03960).
2. N-Acetylmuramic acid 6-phosphate => N-Acetylmuramate. N-Acetylmuramic acid 6-phosphate + H2O <=> N-Acetylmuramate + Orthophosphate (R11785, EC 3.1.3.105). Catalysed by N-acetyl-D-muramate 6-phosphate phosphatase: SKTS_07700.
3. N-Acetylmuramate => N-Acetylmuramic acid alpha-1-phosphate. N-Acetylmuramate + ATP <=> N-Acetylmuramic acid alpha-1-phosphate + ADP (R11024, EC 2.7.1.221). Catalysed by N-acetylmuramate 1-kinase: SKTS_05040.
4. N-Acetylmuramic acid alpha-1-phosphate => UDP-N-acetylmuramate. N-Acetylmuramic acid alpha-1-phosphate + UTP <=> UDP-N-acetylmuramate + Diphosphate (R11025, EC 2.7.7.99). Catalysed by N-acetyl-alpha-D-muramate 1-phosphate uridylyltransferase: SKTS_05030.

Reaction sequence 3
1. alpha-D-Glucose => alpha-D-Glucose 6-phosphate. ATP + alpha-D-Glucose <=> ADP + alpha-D-Glucose 6-phosphate (R01786, EC 2.7.1.2). Catalysed by glucokinase: glk (SKTS_16840).
2. alpha-D-Glucose 6-phosphate <=> D-Glucose 1-phosphate. D-Glucose 1-phosphate <=> alpha-D-Glucose 6-phosphate (R00959, EC 5.4.2.2). Catalysed by phosphoglucomutase: SKTS_27860; phosphomannomutase / phosphoglucomutase: pgm (SKTS_11920).
3. D-Glucose 1-phosphate <=> UDP-glucose. UTP + D-Glucose 1-phosphate <=> Diphosphate + UDP-glucose (R00289, EC 2.7.7.9). Catalysed by UTP--glucose-1-phosphate uridylyltransferase: galU-1_1 (SKTS_21630), galU-1_2 (SKTS_23180).

Reaction sequence 4
1. D-Fructose 6-phosphate <=> D-Mannose 6-phosphate. D-Mannose 6-phosphate <=> D-Fructose 6-phosphate (R00772, EC 5.3.1.8). Catalysed by mannose-1-phosphate guanylyltransferase / mannose-6-phosphate isomerase: pslB (SKTS_14360), wbpW (SKTS_36150).
2. D-Mannose 6-phosphate <=> D-Mannose 1-phosphate (R01818, EC 5.4.2.8). Catalysed by phosphomannomutase / phosphoglucomutase: pgm.
3. D-Mannose 1-phosphate <=> GDP-mannose. GTP + D-Mannose 1-phosphate <=> Diphosphate + GDP-mannose (R00885, EC 2.7.7.13). Catalysed by mannose-1-phosphate guanylyltransferase / mannose-6-phosphate isomerase: pslB, wbpW.

Reaction sequence 5
1. UDP-glucose => UDP-glucuronate. UDP-glucose + H2O + 2 NAD+ <=> UDP-glucuronate + 2 NADH + 2 H+ (R00286, EC 1.1.1.22). Catalysed by UDPglucose 6-dehydrogenase: udg2 (SKTS_07160).
2. UDP-glucuronate <=> UDP-D-galacturonate (R01385, EC 5.1.3.6). Catalysed by UDP-glucuronate 4-epimerase: uge (SKTS_01050).

Further reactions
* UDP-glucose <=> UDP-alpha-D-galactose (R00291, EC 5.1.3.2). Catalysed by UDP-glucose 4-epimerase: SKTS_14550.
* UDP-N-acetyl-alpha-D-glucosamine <=> UDP-N-acetyl-D-galactosamine (R00418, EC 5.1.3.7). Catalysed by UDP-N-acetylglucosamine/UDP-N-acetyl-alpha-D-glucosaminouronate 4-epimerase: SKTS_14410.
* UDP-N-acetyl-alpha-D-glucosamine <=> UDP-N-acetyl-D-mannosamine (R00420, EC 5.1.3.14). Catalysed by UDP-N-acetylglucosamine 2-epimerase (non-hydrolysing): SKTS_14840.
* Chitin => N-Acetyl-D-glucosamine. Chitin + H2O <=> N-Acetyl-D-glucosamine + Chitin (R01206, EC 3.2.1.14). Catalysed by chitinase: SKTS_26100.
* N-Acetyl-D-glucosamine => N-Acetyl-alpha-D-glucosamine 1-phosphate. N-Acetyl-D-glucosamine + ATP <=> N-Acetyl-alpha-D-glucosamine 1-phosphate + ADP (R08968, EC 2.7.1.162, 2.7.1.-). Catalysed by N-acetylmuramate 1-kinase: SKTS_05040.
* Chitin => Chitobiose. Chitin + H2O <=> Chitobiose + Chitin (R02334, EC 3.2.1.14). Catalysed by chitinase: SKTS_26100.
* Chitobiose => N-Acetyl-D-glucosamine. Chitobiose + H2O <=> 2 N-Acetyl-D-glucosamine (R00022, EC 3.2.1.52). Catalysed by beta-N-acetylhexosaminidase: nagZ (SKTS_19020).
* alpha-D-Glucose 6-phosphate <=> beta-D-Fructose 6-phosphate (R02740, EC 5.3.1.9). Catalysed by glucose-6-phosphate isomerase: pgi (SKTS_19710).
* alpha-D-Glucose 6-phosphate <=> D-Fructose 6-phosphate (R13199, EC 5.3.1.9). Catalysed by glucose-6-phosphate isomerase: pgi.
* D-Glucose 1-phosphate <=> ADP-glucose. ATP + D-Glucose 1-phosphate <=> Diphosphate + ADP-glucose (R00948, EC 2.7.7.27). Catalysed by glucose-1-phosphate adenylyltransferase: glgC (SKTS_19730).
* D-Glucose 1-phosphate <=> CDP-glucose. CTP + D-Glucose 1-phosphate <=> Diphosphate + CDP-glucose (R00956, EC 2.7.7.33). Catalysed by glucose-1-phosphate cytidylyltransferase: rfbF (SKTS_36080).
* D-Glucose 1-phosphate => dTDP-glucose. dTTP + D-Glucose 1-phosphate <=> Diphosphate + dTDP-glucose (R02328, EC 2.7.7.24). Catalysed by glucose-1-phosphate thymidylyltransferase: rmlA (SKTS_36200).
* D-Mannose => D-Mannose 6-phosphate. Protein N(pi)-phospho-L-histidine + D-Mannose <=> Protein histidine + D-Mannose 6-phosphate (R02630, EC 2.7.1.191). Catalysed by mannose PTS system EIIA component: SKTS_35190.
* D-Fructose => D-Fructose 6-phosphate. ATP + D-Fructose <=> ADP + D-Fructose 6-phosphate (R00760, EC 2.7.1.4). Catalysed by fructokinase: SKTS_28910.

The pathway described above: Amino sugar and nucleotide sugar metabolism - Sulfurimicrobium lacus skT11
KEGG pathway slac00520
Class: Metabolism > Glycan biosynthesis and metabolism

Modules complete in this genome
* UDP-Glc biosynthesis, Glc => UDP-Glc (M00549)
* UDP-GlcNAc biosynthesis, prokaryotes, Fru-6P => UDP-GlcNAc (M00909)
* UDP-MurNAc biosynthesis, Fru-6P => UDP-MurNAc (M00995)
* UDP-GlcA/GalA biosynthesis, UDP-Glc => UDP-GlcA => UDP-GalA (M00999)
* UDP-MurNAc biosynthesis, anhMurNAc => UDP-MurNAc (M00996)
* GDP-Man biosynthesis, Fru-6P => GDP-Man (M01000)
